Nucleotide Metabolism in Planktomarina temperata RCA23
Subsystem of EMBL GEMs Planktomarina temperata RCA23, a genome-scale metabolic model of Planktomarina temperata RCA23. It holds 3 reactions and 3 genes.
The model file names no subsystems; reactions are grouped by the subsystem or pathway that their identifiers have in BiGG, VMH, KEGG or MetaCyc, so a group may be only a fragment of its pathway.

1. Adenylate kinase (Inorganic triphosphate), EC 2.7.4.3
   AMP + Inorganic triphosphate <=> ADP + Diphosphate  (cytosol)
   Genes: QST88_RS10130 [WP_044050550_1]

2. CTP synthase  NH3, EC 6.3.4.2
   ATP + Ammonium + UTP => ADP + CTP + 2 H+ + Phosphate  (cytosol)
   Genes: WP_044050854.1

3. 5-Methylcytosine aminohydrolase, EC 3.5.4.1
   H+ + H2O + 5-Methylcytosine <=> Ammonium + Thymine  (cytosol)
   Genes: WP_044050165.1

Genes: QST88_RS10130, WP_044050854.1, WP_044050165.1